PDE3B: predicted functional interactions
Reactome functional interaction network. Organism: Homo sapiens.

PDE3B has a predicted functional interaction (classifier score) with PDE3A (0.90).